Organism: Lactococcus fujiensis JCM 16395. Proteins placed by automatic annotation (unreviewed entries).

Sub-pathway: GMP from XMP (L-Gln route)
Step 1 of 1: GMP synthase (glutamine-hydrolyzing) (EC 6.3.5.2). Genes: guaA (RT41_GL000503, A0A2A5RIY2)
  XMP + L-glutamine + ATP + H2O = GMP + L-glutamate + AMP + diphosphate + 2 H(+) [RHEA:11680]

Pathway: GMP biosynthesis (purine metabolism) in Lactococcus fujiensis JCM 16395.
